Myo-inositol biosynthesis in Ramularia collo-cygni

Class: Polyol metabolism. Proteins placed by automatic annotation (unreviewed entries).

Sub-pathway: myo-inositol from D-glucose 6-phosphate
Step 1 of 2: inositol-3-phosphate synthase (EC 5.5.1.4). Genes: RCC_02874 (A0A2D3UMX5)
  D-glucose 6-phosphate = 1D-myo-inositol 3-phosphate [RHEA:10716]
Step 2 of 2: inositol-phosphate phosphatase (EC 3.1.3.25). Genes: RCC_02298 (A0A2D3US22)
  a myo-inositol phosphate + H2O = myo-inositol + phosphate [RHEA:24056]
